Organism: Lonicera japonica
Source: MapMan bin assignment (PLAZA 5.0)

Genes assigned to this bin (10):
Lj1P136T18, Lj8C66T12, Lj7P570T44, Lj9P632T17, Lj8C47G13, Lj4P365T8, Lj7P696T15, Lj7A670T56, Lj2P380T43, Lj8A109G76

MapMan bin: RNA processing > mRNA sequestration > mRNA-binding regulatory factor (TZF)
Identifier: 16.8.2
Parent bin: RNA processing > mRNA sequestration
